Clusters of the STRING functional association network
Organism: Cajanus cajan

Smc5-Smc6 complex, and Protein PELPK2: KK1_037071, KK1_036397, KK1_035047, KK1_031955, KK1_025374, KK1_014458, KK1_021539, KK1_021534, KK1_009823, KK1_010622, KK1_008244, KK1_008236
Smc5-Smc6 complex: KK1_037071, KK1_031955, KK1_021539, KK1_021534, KK1_009823, KK1_010622, KK1_008244
Protein sumoylation, and DNA topological change: KK1_047659, KK1_044922, KK1_038688, KK1_038519, KK1_037146, KK1_036923, KK1_036547, KK1_035537, KK1_033348, KK1_032021, KK1_031420, KK1_031436, KK1_029158, KK1_025914, KK1_025756, KK1_001093, KK1_015510, KK1_017640, KK1_013640, KK1_021734, KK1_022112, KK1_008334, KK1_009648, KK1_011215, KK1_049333, KK1_048920, KK1_050378
Protein sumoylation, and SUMO-specific endopeptidase activity: KK1_047659, KK1_044922, KK1_038688, KK1_037146, KK1_036923, KK1_035537, KK1_033348, KK1_029158, KK1_025914, KK1_025756, KK1_001093, KK1_015510, KK1_017640, KK1_013640, KK1_022112, KK1_011215
Protein sumoylation: KK1_047659, KK1_044922, KK1_038688, KK1_037146, KK1_036923, KK1_033348, KK1_029158, KK1_025914, KK1_025756, KK1_017640, KK1_022112
Protein sumoylation: KK1_044922, KK1_036923, KK1_033348, KK1_025914, KK1_025756, KK1_022112
Topoisomerase I C-terminal domain, and DNA topoisomerase, type IIA-like domain superfamily: KK1_031420, KK1_021734, KK1_008334, KK1_009648, KK1_048920
Mixed, incl. Homologous chromosome pairing at meiosis, and DNA topoisomerase type II (double strand cut, ATP-hydrolyzing) complex: KK1_048442, KK1_044176, TOP6A, KK1_041804, KK1_036845, KK1_036658, KK1_026749, KK1_024494, KK1_024373, KK1_003566, KK1_004063, TOP6B, KK1_015097, KK1_018725, KK1_011573, KK1_012442, KK1_013643, KK1_021503, KK1_022650, KK1_004830, KK1_006089, KK1_019874, KK1_021350
Mixed, incl. Meiotic DNA double-strand break formation, and Leucine zipper with capping helix domain: KK1_048442, TOP6A, KK1_036845, KK1_026749, KK1_024494, KK1_024373, KK1_003566, KK1_004063, TOP6B, KK1_015097, KK1_018725, KK1_012442, KK1_013643, KK1_006089, KK1_019874, KK1_021350
Reproduction, and DNA topoisomerase type II (double strand cut, ATP-hydrolyzing) complex: KK1_048442, TOP6A, KK1_036845, KK1_024373, KK1_004063, TOP6B, KK1_018725, KK1_013643, KK1_006089, KK1_019874
Leucine zipper with capping helix domain, and Type IIB DNA topoisomerase: KK1_048442, KK1_036845, KK1_004063, KK1_013643, KK1_006089
Meiotic DNA double-strand break formation, and FCP1-like phosphatase, phosphatase domain: KK1_026749, KK1_024494, KK1_003566, KK1_015097, KK1_012442, KK1_021350
Mixed, incl. FANCM-MHF complex, and Negative regulation of meiotic nuclear division: KK1_044176, KK1_041804, KK1_036658, KK1_011573, KK1_021503, KK1_022650
Histone deacetylation, and HDACs deacetylate histones: KK1_048230, KK1_045952, KK1_045951, KK1_045320, KK1_044683, KK1_043829, KK1_043273, KK1_043160, KK1_041747, KK1_039754, KK1_039317, KK1_039319, KK1_036091, KK1_035973, KK1_035152, KK1_034790, KK1_034032, KK1_032667, KK1_032280, KK1_032281, KK1_031314, KK1_030725, KK1_030547, KK1_028185, KK1_028194, KK1_027958, KK1_027954, KK1_026939, KK1_000075, KK1_001880, KK1_002014, KK1_002936, KK1_003038, KK1_003378, KK1_003788, KK1_013979, KK1_014522, KK1_014813, KK1_022878, KK1_023006, KK1_015851, KK1_016925, KK1_013004, KK1_024217, KK1_021937, KK1_022296, KK1_009491, KK1_009445, KK1_009673, KK1_009680, KK1_010795, KK1_004849, KK1_005925, KK1_007399, KK1_008035, KK1_047196, KK1_049824, KK1_049171, KK1_048982
Histone deacetylation, and HDACs deacetylate histones: KK1_048230, KK1_045952, KK1_045951, KK1_045320, KK1_043829, KK1_043273, KK1_043160, KK1_041747, KK1_039754, KK1_039317, KK1_039319, KK1_036091, KK1_035152, KK1_034790, KK1_034032, KK1_032667, KK1_032280, KK1_031314, KK1_030725, KK1_030547, KK1_028194, KK1_027958, KK1_026939, KK1_000075, KK1_001880, KK1_002014, KK1_002936, KK1_003038, KK1_003378, KK1_003788, KK1_013979, KK1_014522, KK1_014813, KK1_022878, KK1_023006, KK1_015851, KK1_016925, KK1_013004, KK1_024217, KK1_021937, KK1_022296, KK1_009491, KK1_009445, KK1_009673, KK1_009680, KK1_010795, KK1_004849, KK1_005925, KK1_007399, KK1_008035, KK1_047196, KK1_049824, KK1_049171, KK1_048982
Histone deacetylation, and HDACs deacetylate histones: KK1_045952, KK1_045951, KK1_045320, KK1_043273, KK1_043160, KK1_041747, KK1_039317, KK1_039319, KK1_036091, KK1_035152, KK1_034790, KK1_034032, KK1_032667, KK1_032280, KK1_031314, KK1_030725, KK1_030547, KK1_027958, KK1_000075, KK1_001880, KK1_002014, KK1_002936, KK1_003038, KK1_003378, KK1_003788, KK1_013979, KK1_014522, KK1_014813, KK1_022878, KK1_023006, KK1_015851, KK1_016925, KK1_013004, KK1_024217, KK1_021937, KK1_022296, KK1_009491, KK1_009445, KK1_009673, KK1_009680, KK1_010795, KK1_004849, KK1_005925, KK1_007399, KK1_008035, KK1_047196, KK1_049171, KK1_048982
Histone deacetylation, and HDACs deacetylate histones: KK1_045952, KK1_045951, KK1_045320, KK1_043273, KK1_043160, KK1_041747, KK1_039317, KK1_039319, KK1_036091, KK1_035152, KK1_034790, KK1_034032, KK1_032667, KK1_031314, KK1_030725, KK1_030547, KK1_027958, KK1_000075, KK1_001880, KK1_002936, KK1_003038, KK1_003378, KK1_003788, KK1_013979, KK1_014522, KK1_014813, KK1_023006, KK1_015851, KK1_016925, KK1_013004, KK1_024217, KK1_021937, KK1_022296, KK1_009491, KK1_009445, KK1_009673, KK1_009680, KK1_010795, KK1_004849, KK1_007399, KK1_008035, KK1_047196, KK1_048982
Histone deacetylation, and Methyl-CpG DNA binding: KK1_045952, KK1_043273, KK1_043160, KK1_041747, KK1_039317, KK1_039319, KK1_036091, KK1_035152, KK1_034032, KK1_031314, KK1_030725, KK1_027958, KK1_000075, KK1_001880, KK1_002936, KK1_003038, KK1_003788, KK1_013979, KK1_014813, KK1_023006, KK1_015851, KK1_016925, KK1_013004, KK1_024217, KK1_021937, KK1_022296, KK1_009491, KK1_009445, KK1_009673, KK1_009680, KK1_010795, KK1_004849, KK1_007399, KK1_008035, KK1_047196, KK1_048982
Histone deacetylation, and Methyl-CpG DNA binding: KK1_043273, KK1_043160, KK1_041747, KK1_039319, KK1_036091, KK1_035152, KK1_034032, KK1_031314, KK1_030725, KK1_027958, KK1_000075, KK1_001880, KK1_002936, KK1_003038, KK1_013979, KK1_014813, KK1_023006, KK1_015851, KK1_016925, KK1_013004, KK1_024217, KK1_021937, KK1_022296, KK1_009491, KK1_009445, KK1_009673, KK1_009680, KK1_010795, KK1_004849, KK1_007399, KK1_008035
Mixed, incl. Histone deacetylase domain, and Domain of unknown function DUF1087: KK1_039319, KK1_034032, KK1_031314, KK1_030725, KK1_027958, KK1_001880, KK1_013979, KK1_014813, KK1_015851, KK1_013004, KK1_024217, KK1_021937, KK1_009491, KK1_009445, KK1_009673, KK1_010795, KK1_008035
Mixed, incl. Histone deacetylase domain, and MRG domain: KK1_034032, KK1_031314, KK1_030725, KK1_001880, KK1_014813, KK1_013004, KK1_021937, KK1_009445, KK1_009673, KK1_008035
Mixed, incl. SUVR5, C2H2-type Zinc finger, 3 repeats, and HMGB9-like, ARID/BRIGHT DNA binding domain: KK1_031314, KK1_030725, KK1_013004, KK1_021937, KK1_009445
Mixed, incl. MRG domain, and Pathogenesis-related homeodomain protein, PHD finger: KK1_034032, KK1_001880, KK1_014813, KK1_009673, KK1_008035
Domain of unknown function DUF1087, and Methyl-CpG DNA binding: KK1_027958, KK1_013979, KK1_015851, KK1_009491, KK1_010795
Histone deacetylation, and PX domain-containing protein EREX-like: KK1_043273, KK1_043160, KK1_041747, KK1_036091, KK1_035152, KK1_000075, KK1_002936, KK1_003038, KK1_023006, KK1_016925, KK1_022296, KK1_009680, KK1_004849, KK1_007399
Mixed, incl. PX domain-containing protein EREX-like, and F-box-like/WD repeat-containing protein Ebi-like: KK1_035152, KK1_003038, KK1_016925, KK1_022296, KK1_009680, KK1_004849
Mixed, incl. Sulfite exporter TauE/SafE, and Protein DEK: KK1_048409, KK1_041266, KK1_041265, KK1_041212, KK1_037891, KK1_037272, KK1_033937, KK1_033339, KK1_029841, KK1_028558, KK1_027762, KK1_027756, KK1_024481, KK1_000004, KK1_003535, KK1_004612, KK1_013056, KK1_024127, KK1_006356, KK1_021081
Mixed, incl. Protein DEK, and WSTF/Acf1/Cbp146: KK1_037891, KK1_037272, KK1_033339, KK1_029841, KK1_028558, KK1_024481, KK1_004612, KK1_013056, KK1_024127, KK1_006356, KK1_021081
Mixed, incl. Protein DEK, and WSTF/Acf1/Cbp146: KK1_037891, KK1_033339, KK1_028558, KK1_013056, KK1_024127, KK1_006356
Histone acetyltransferase Rtt109/CBP, and XPG conserved site: KK1_041266, KK1_041265, KK1_041212, KK1_033937, KK1_027762, KK1_027756, KK1_000004
SNF2-like, N-terminal domain superfamily, and DNA Damage Recognition in GG-NER: KK1_045583, KK1_042252, KK1_037478, KK1_035217, KK1_033728, KK1_033731, KK1_033651, KK1_033366, KK1_029807, KK1_028624, KK1_028288, KK1_026354, KK1_026077, KK1_000990, KK1_001993, KK1_004034, KK1_004356, KK1_014018, KK1_014028, KK1_014017, KK1_014104, KK1_023210, KK1_023462, KK1_023518, KK1_017587, KK1_012725, KK1_010123, KK1_005708, KK1_006344, KK1_008202, KK1_019805, KK1_020446
DNA Damage Recognition in GG-NER, and RuvB-like, AAA-lid domain: KK1_045583, KK1_037478, KK1_033728, KK1_033731, KK1_033651, KK1_029807, KK1_028624, KK1_026354, KK1_026077, KK1_014018, KK1_014028, KK1_014017, KK1_014104, KK1_023210, KK1_023518, KK1_012725, KK1_006344, KK1_020446
DNA Damage Recognition in GG-NER: KK1_045583, KK1_037478, KK1_033728, KK1_033731, KK1_033651, KK1_029807, KK1_026077, KK1_014018, KK1_014028, KK1_023210, KK1_012725, KK1_006344, KK1_020446
Mixed, incl. Vps72/YL1, C-terminal, and RuvB-like, AAA-lid domain: KK1_045583, KK1_037478, KK1_029807, KK1_023210, KK1_020446
SNF2-like, N-terminal domain superfamily: KK1_042252, KK1_035217, KK1_033366, KK1_028288, KK1_000990, KK1_001993, KK1_004034, KK1_004356, KK1_017587, KK1_005708, KK1_019805
Mixed, incl. SNF2 domain-containing protein CLSY/DRD1, and Annealing activity: KK1_028288, KK1_000990, KK1_004034, KK1_017587, KK1_005708, KK1_019805
Mixed, incl. HNH endonuclease, and Positive regulation of post-transcriptional gene silencing: KK1_042252, KK1_035217, KK1_033366, KK1_001993, KK1_004356
NuA4 histone acetyltransferase complex, and RNA binding activity-knot of a chromodomain: KK1_046096, KK1_037924, KK1_037923, KK1_034267, KK1_032508, KK1_030794, KK1_029360, KK1_025544, KK1_024999, KK1_000114, KK1_000356, KK1_001209, KK1_023716, KK1_011839, KK1_011840, KK1_011934, KK1_013181, KK1_013174, KK1_013180, KK1_021910, KK1_022364, KK1_006679, KK1_007128, KK1_020420, KK1_048808
Swr1 complex, and Enhancer of polycomb protein: KK1_046096, KK1_037924, KK1_037923, KK1_034267, KK1_032508, KK1_030794, KK1_029360, KK1_025544, KK1_024999, KK1_000114, KK1_000356, KK1_001209, KK1_023716, KK1_011839, KK1_011840, KK1_011934, KK1_013174, KK1_006679, KK1_020420, KK1_048808
NuA4 histone acetyltransferase complex, and RNA binding activity-knot of a chromodomain: KK1_037924, KK1_034267, KK1_030794, KK1_029360, KK1_024999, KK1_001209, KK1_011840, KK1_013174, KK1_006679, KK1_048808
